Cobalamine/B12 biosynthesis in Labrys KNU-23

Genome GCF_008330945.1 (Alphaproteobacteria); 20 of 24 orthologous groups present.

- CysG, Uroporphyrinogen-III C-methyltransferase (COG0007; EC 2.1.1.107): FZC33_RS11150 (WP_149251096.1, 475 aa)
  uroporphyrinogen III + 2 S-adenosyl-L-methionine = precorrin-2 + 2 S-adenosyl-L-homocysteine + H(+)
- CobF, Precorrin-2 methylase (COG2243; EC 2.1.1.130): FZC33_RS26095 (WP_149253772.1, 242 aa)
  precorrin-2 + S-adenosyl-L-methionine = precorrin-3A + S-adenosyl-L-homocysteine + H(+)
- CobJ, Precorrin-3B methylase (COG1010; EC 2.1.1.131): FZC33_RS26100 (WP_149253773.1, 249 aa)
  precorrin-3B + S-adenosyl-L-methionine = precorrin-4 + S-adenosyl-L-homocysteine + 3 H(+)
- CobM, Precorrin-4 methylase (COG2875; EC 2.1.1.133;EC 2.1.1.271): FZC33_RS26120 (WP_149253777.1, 253 aa)
  precorrin-4 + S-adenosyl-L-methionine = precorrin-5 + S-adenosyl-L-homocysteine; Co-precorrin-4 + S-adenosyl-L-methionine = Co-precorrin-5A + S-adenosyl-L-homocysteine + H(+)
- CobK, Precorrin-6x reductase (COG2099; EC 1.3.1.54): FZC33_RS26105 (WP_149253774.1, 250 aa)
  precorrin-6B + NADP(+) = precorrin-6A + NADPH + 2 H(+)
- CobL, Precorrin-6B methylase 1 (COG2241; EC 2.1.1.132): FZC33_RS26110 (WP_149253775.1, 421 aa)
  precorrin-6B + 2 S-adenosyl-L-methionine = precorrin-8X + 2 S-adenosyl-L-homocysteine + CO2 + 3 H(+)
- CobL, Precorrin-6B methylase 2 (COG2242; EC 2.1.1.132): FZC33_RS26110 (WP_149253775.1, 421 aa)
  precorrin-6B + 2 S-adenosyl-L-methionine = precorrin-8X + 2 S-adenosyl-L-homocysteine + CO2 + 3 H(+)
- CobH, Precorrin-8X methylmutase CbiC/CobH (COG2082; EC 5.4.99.61): FZC33_RS26090 (WP_149253771.1, 209 aa)
  precorrin-8X + 3 H(+) = hydrogenobyrinate
- CobB, Cobyrinic acid a,c-diamide synthase (COG1797; EC 6.3.5.9;EC6.3.5.11): FZC33_RS24475 (WP_149253476.1, 447 aa)
  hydrogenobyrinate + 2 L-glutamine + 2 ATP + 2 H2O = hydrogenobyrinate a,c-diamide + 2 L-glutamate + 2 ADP + 2 phosphate + 2 H(+); cob(II)yrinate + 2 L-glutamine + 2 ATP + 2 H2O = cob(II)yrinate a,c diamide + 2 L-glutamate + 2 ADP + 2 phosphate + 2 H(+)
- CobN, Cobalamin biosynthesis protein CobN, Mg-chelatase (COG1429; EC 6.6.1.2): FZC33_RS26080 (WP_149253769.1, 1157 aa)
  hydrogenobyrinate a,c-diamide + Co(2+) + ATP + H2O = cob(II)yrinate a,c diamide + ADP + phosphate + 5 H(+)
- CobT2, Cobalamin biosynthesis cobaltochelatase CobT subunit (COG4547; EC 6.6.1.2): FZC33_RS19495 (WP_149252576.1, 629 aa)
  hydrogenobyrinate a,c-diamide + Co(2+) + ATP + H2O = cob(II)yrinate a,c diamide + ADP + phosphate + 5 H(+)
- BtuR, ATP:corrinoid adenosyltransferase (COG2109; EC 2.5.1.17): FZC33_RS26045 (WP_149253762.1, 201 aa)
  (1) 2 cob(II)alamin + reduced [electron-transfer flavoprotein] + 2 ATP = 2 adenosylcob(III)alamin + 2 triphosphate + oxidized [electron-transfer flavoprotein] + 3 H(+). (2) 2 cob(II)yrinate a,c diamide + reduced [electron-transfer flavoprotein] + 2 ATP = 2 adenosylcob(III)yrinate a,c-diamide + 2 triphosphate + oxidized [electron-transfer flavoprotein] + 3 H(+)
- PduO, Cob(II)alamin adenosyltransferase (COG2096; EC 2.5.1.17): FZC33_RS18295 (WP_149252356.1, 194 aa)
  (1) 2 cob(II)alamin + reduced [electron-transfer flavoprotein] + 2 ATP = 2 adenosylcob(III)alamin + 2 triphosphate + oxidized [electron-transfer flavoprotein] + 3 H(+). (2) 2 cob(II)yrinate a,c diamide + reduced [electron-transfer flavoprotein] + 2 ATP = 2 adenosylcob(III)yrinate a,c-diamide + 2 triphosphate + oxidized [electron-transfer flavoprotein] + 3 H(+)
- CobQ, Cobyric acid synthase (COG1492; EC 6.3.5.10): FZC33_RS19125 (WP_187829805.1, 487 aa)
  adenosylcob(III)yrinate a,c-diamide + 4 L-glutamine + 4 ATP + 4 H2O = adenosylcob(III)yrate + 4 L-glutamate + 4 ADP + 4 phosphate + 4 H(+)
- CbiB, Cobalamin biosynthesis protein CobD/CbiB (COG1270; EC 6.3.1.10): FZC33_RS19120 (WP_149255375.1, 327 aa)
  (1) (R)-1-aminopropan-2-yl phosphate + adenosylcob(III)yrate + ATP = adenosylcob(III)inamide phosphate + ADP + phosphate + H(+). (2) (R)-1-aminopropan-2-ol + adenosylcob(III)yrate + ATP = adenosylcob(III)inamide + ADP + phosphate + H(+)
- CobU, Adenosyl cobinamide kinase/adenosyl cobinamide phosphate guanylyltransferase (COG2087; EC 2.7.7.62;EC 2.7.1.156): FZC33_RS26050 (WP_149253763.1, 168 aa)
  adenosylcob(III)inamide phosphate + GTP + H(+) = adenosylcob(III)inamide-GDP + diphosphate; (1) adenosylcob(III)inamide + GTP = adenosylcob(III)inamide phosphate + GDP + H(+). (2) adenosylcob(III)inamide + ATP = adenosylcob(III)inamide phosphate + ADP + H(+)
- CobS, Cobalamin synthase CobS (adenosylcobinamide-GDP ribazoletransferase) (COG0368; EC 2.7.8.26): FZC33_RS29920 (WP_246683715.1, 268 aa)
  (1) alpha-ribazole + adenosylcob(III)inamide-GDP = adenosylcob(III)alamin + GMP + H(+). (2) alpha-ribazole 5'-phosphate + adenosylcob(III)inamide-GDP = adenosylcob(III)alamin 5'-phosphate + GMP + H(+)
- CbiG, Cobalt-precorrin 5A hydrolase (COG2073; EC 3.7.1.12): FZC33_RS26115 (WP_149253776.1, 129 aa)
  Co-precorrin-5A + H2O = Co-precorrin-5B + acetaldehyde + H(+)
- CbiD, Cobalt-precorrin-5B methyltransferase (COG1903; EC 2.1.1.195): FZC33_RS24425 (WP_149253466.1, 360 aa)
  Co-precorrin-5B + S-adenosyl-L-methionine = Co-precorrin-6A + S-adenosyl-L-homocysteine
- CobT, NaMN:DMB phosphoribosyltransferase (COG2038; EC 2.4.2.21): FZC33_RS29915 (WP_149254459.1, 341 aa)
  5,6-dimethylbenzimidazole + nicotinate beta-D-ribonucleotide = alpha-ribazole 5'-phosphate + nicotinate + H(+)
Not found in this genome: CobY (COG2266), CbiK (COG4822), SirB (COG2138), CbiZ (COG1865)
